K4CKQ2
Organism: Solanum lycopersicum

Ligands in cell-cell communication lists:
- K4BVK9: listed by PlantPhoneDB; from orthologs
- K4CX24: listed by PlantPhoneDB; from orthologs
- K4DHQ4: listed by PlantPhoneDB; from orthologs